# Biosynthesis of various siderophores - Vallitalea pronyensis
KEGG pathway vpy00975
Organism: Vallitalea pronyensis (Prokaryotes > Bacteria > Clostridia > Vallitalea)
Projected from a reference pathway through KEGG orthologs, so not all of it need apply to this organism.
Class: Metabolism > Biosynthesis of other secondary metabolites

## Reactions
  L-Ornithine <=> D-Ornithine (R00672, EC 5.1.1.12). Catalysed by ornithine racemase: HZI73_17650.
  Links L-2,4-Diaminobutanoate and 1,3-Diaminopropane. L-2,4-Diaminobutanoate <=> 1,3-Diaminopropane + CO2 (R07650, EC 4.1.1.86). Catalysed by L-2,4-diaminobutyrate decarboxylase: HZI73_13890.
